Anaplerotic Reactions in Streptosporangium roseum DSM 43021
Subsystem of EMBL GEMs Streptosporangium roseum DSM 43021, a genome-scale metabolic model of Streptosporangium roseum DSM 43021. It holds 8 reactions and 9 genes.
The model file names no subsystems; reactions are grouped by the subsystem or pathway that their identifiers have in BiGG, VMH, KEGG or MetaCyc, so a group may be only a fragment of its pathway.

- Isocitrate -> Glyoxylate + Succinate in the cytosol. Isocitrate lyase (EC 4.1.3.1), encoded by WP_012890129.1.
- Acetyl-CoA + Glyoxylate + H2O -> Coenzyme A + H+ + L-Malate in the cytosol. Malate synthase (EC 2.3.3.9), encoded by WP_012888988.1.
- L-Malate + Nicotinamide adenine dinucleotide -> CO2 + Nicotinamide adenine dinucleotide - reduced + Pyruvate in the cytosol. Malic enzyme (NAD) (EC 1.1.1.39), encoded by WP_012894675.1.
- L-Malate + Nicotinamide adenine dinucleotide phosphate -> CO2 + Nicotinamide adenine dinucleotide phosphate - reduced + Pyruvate in the cytosol. Malic enzyme (NADP) (EC 1.1.1.40), encoded by WP_012888442.1 or WP_012894675.1.
- H2O + Diphosphate -> H+ + 2 Phosphate in the cytosol. Inorganic diphosphatase (EC 3.6.1.1), encoded by WP_012894949.1 or WP_012894954.1 or WP_012895526.1.
- H2O + Inorganic triphosphate -> H+ + Phosphate + Diphosphate in the cytosol. Inorganic triphosphatase (EC 3.6.1.25), encoded by WP_012894949.1.
- CO2 + H2O + Phosphoenolpyruvate -> H+ + Oxaloacetate + Phosphate in the cytosol. Phosphoenolpyruvate carboxylase (EC 4.1.1.31), encoded by WP_012888065.1.
- ATP + Oxaloacetate -> ADP + CO2 + Phosphoenolpyruvate in the cytosol. Phosphoenolpyruvate carboxykinase (EC 4.1.1.49), encoded by WP_012894901.1.

Genes: WP_012890129.1, WP_012888988.1, WP_012894675.1, WP_012888442.1, WP_012894949.1, WP_012894954.1, WP_012895526.1, WP_012888065.1, WP_012894901.1